TP53 regulates transcription of several additional cell death genes whose specific roles in p53-dependent apoptosis remain uncertain

Organism: Caenorhabditis elegans
Source: Reactome R-CEL-6803205

Inferred computationally, by protein orthology, from the curated human pathway; names of forms and residue numbers follow that pathway's proteins.

Part of: TP53 Regulates Transcription of Cell Death Genes

References, PMID: 16140933, 11054413, 19549844, 14614825, 17442733, 19040420, 23059823, 11684014, 15577913, 11919562, 10733530, 15377670, 16249378, 14729977

Steps in order:

(1) RABGGTA binds RABGGTB
Inputs: RABGGTB (ggtb-1) + RABGGTA (M57.2)
Outputs: RGGT
Takes place in: plasma membrane
Where:
  RGGT = complex of RABGGTB (ggtb-1), RABGGTA (M57.2)
References, PMID: 18532927, 1321151
Next: step 2

(2) CHM binds RGGT
Inputs: RGGT [plasma membrane] + rep-1 [cytosol]
Outputs: RGGT:CHM [plasma membrane]
Where:
  RGGT:CHM = complex of RGGT, rep-1
References, PMID: 11675392, 18532927, 7991565, 15837622, 23182941

Participating genes (3): M57.2, ggtb-1, rep-1